Nitrate reduction (assimilation) in Aeromicrobium terrae

Class: Nitrogen metabolism. Proteins placed by automatic annotation (unreviewed entries).

Member: assimilatory sulfite reductase (ferredoxin) (EC 1.8.7.1). Genes: nirB (FHP06_07395, A0A5C8NHG2)
  hydrogen sulfide + 6 oxidized [2Fe-2S]-[ferredoxin] + 3 H2O = sulfite + 6 reduced [2Fe-2S]-[ferredoxin] + 7 H(+) [RHEA:23132]
